Organism: Micromonospora pallida. Proteins placed by automatic annotation (unreviewed entries).

Member: phosphate acyltransferase (EC 2.3.1.274). Genes: plsX (GA0074692_3699, A0A1C6SWI6)
  a fatty acyl-[ACP] + phosphate = an acyl phosphate + holo-[ACP] [RHEA:42292]
Other members. Genes: GA0074692_1701 (A0A1C6S3M3), GA0074692_3568 (A0A1C6SVA7)

Pathway: phospholipid metabolism (lipid metabolism) in Micromonospora pallida.
